Folate biosynthesis in Pelistega ratti NLN63

Genome GCF_009833965.1 (Betaproteobacteria); 9 of 9 orthologous groups present.

- FolE, GTP cyclohydrolase I (COG0302; EC 3.5.4.16): F9B76_RS00310 (WP_159990291.1, 231 aa)
  GTP + H2O = 7,8-dihydroneopterin 3'-triphosphate + formate + H(+)
- FolE2, GTP cyclohydrolase II (COG1469; EC 3.5.4.16): F9B76_RS00775 (WP_159990366.1, 267 aa)
  GTP + H2O = 7,8-dihydroneopterin 3'-triphosphate + formate + H(+)
- NIF3, GTP cyclohydrolase II (COG0327; EC 3.5.4.16): F9B76_RS06375 (WP_159991355.1, 259 aa)
  GTP + H2O = 7,8-dihydroneopterin 3'-triphosphate + formate + H(+)
- PhoA, Alkaline phosphatase (COG1785; EC 3.1.3.1): F9B76_RS09770 (WP_159991938.1, 467 aa)
  a phosphate monoester + H2O = an alcohol + phosphate
- FolB, Dihydroneopterin aldolase (COG1539; EC 4.1.2.25): F9B76_RS08120 (WP_159991659.1, 120 aa)
  7,8-dihydroneopterin = 6-hydroxymethyl-7,8-dihydropterin + glycolaldehyde
- FolK, 7,8-dihydro-6-hydroxymethylpterin-pyrophosphokinase (COG0801; EC 2.7.6.3): F9B76_RS09275 (WP_159991855.1, 166 aa)
  6-hydroxymethyl-7,8-dihydropterin + ATP = (7,8-dihydropterin-6-yl)methyl diphosphate + AMP + H(+)
- FolP, Dihydropteroate synthase (COG0294; EC 2.5.1.15): F9B76_RS04265 (WP_159990991.1, 280 aa)
  (7,8-dihydropterin-6-yl)methyl diphosphate + 4-aminobenzoate = 7,8-dihydropteroate + diphosphate
- FolC, Folylpolyglutamate synthase/Dihydrofolate synthase (COG0285; EC 6.3.2.12;EC 6.3.2.17): F9B76_RS02105 (WP_243140666.1, 441 aa)
  7,8-dihydropteroate + L-glutamate + ATP = 7,8-dihydrofolate + ADP + phosphate + H(+); (6S)-5,6,7,8-tetrahydrofolyl-(gamma-L-Glu)(n) + L-glutamate + ATP = (6S)-5,6,7,8-tetrahydrofolyl-(gamma-L-Glu)(n+1) + ADP + phosphate + H(+)
- FolA, Dihydrofolate reductase (COG0262; EC 1.5.1.3): F9B76_RS08730 (WP_159991770.1, 159 aa)
  (6S)-5,6,7,8-tetrahydrofolate + NADP(+) = 7,8-dihydrofolate + NADPH + H(+)
